Organism: Spirodela polyrhiza
Source: MapMan bin assignment (PLAZA 5.0)

Genes assigned to this bin (1):
- Spipo14G0049000

MapMan bin: Protein homeostasis > ubiquitin-proteasome system > ubiquitin-fold protein conjugation > RUB/NEDD8 conjugation (neddylation) > RUB activating E1 heterodimer > small component AXR1/AXL
Identifier: 19.2.2.3.2.2
Parent bin: Protein homeostasis > ubiquitin-proteasome system > ubiquitin-fold protein conjugation > RUB/NEDD8 conjugation (neddylation) > RUB activating E1 heterodimer
